Sulfate assimilation in Diploscapter pachys

Class: Sulfur metabolism. Proteins placed by automatic annotation (unreviewed entries).

Other members. Genes: WR25_25965 (A0A2A2KSH8)
